RNA processing > pre-mRNA splicing > U2-type-intron-specific major spliceosome > U2 small nuclear ribonucleoprotein particle (snRNP) > splicing factor 3A complex > component SF3A3
Triticum dicoccoides, MapMan bin assignment (PLAZA 5.0)

Identifier: 16.2.1.2.3.3
Parent bin: RNA processing > pre-mRNA splicing > U2-type-intron-specific major spliceosome > U2 small nuclear ribonucleoprotein particle (snRNP) > splicing factor 3A complex

Genes assigned to this bin (4):
LOC119331076 LOC119276748 TRIDC7BG037510 LOC119268800
